# Citrate cycle (TCA cycle) - Candidatus Vesicomyidisocius calyptogenae
KEGG pathway vok00020
Organism: Candidatus Vesicomyidisocius calyptogenae (Prokaryotes > Bacteria > other Gammaproteobacteria > Vesicomyidisocius)
Derived from the reference map by orthology, which does not show that the pathway is active here.
Class: Metabolism > Carbohydrate metabolism

## Citrate cycle, first carbon oxidation, oxaloacetate => 2-oxoglutarate (module M00010, complete in this genome)
(1) Oxaloacetate + Acetyl-CoA <=> Citrate. Citrate + CoA <=> Acetyl-CoA + H2O + Oxaloacetate (R00351, EC 2.3.3.5). Catalysed by 2-methylcitrate synthase: gltA (COSY_0962).
(2) Citrate <=> Isocitrate. Citrate <=> cis-Aconitate + H2O (R01325, EC 4.2.1.3). Catalysed by aconitate hydratase 2 / 2-methylisocitrate dehydratase: acnB (COSY_0887). Then: Isocitrate <=> cis-Aconitate + H2O (R01900, EC 4.2.1.3). Catalysed by aconitate hydratase 2 / 2-methylisocitrate dehydratase: acnB. Alternatively: Citrate <=> Isocitrate (R01324, EC 4.2.1.3). Catalysed by aconitate hydratase 2 / 2-methylisocitrate dehydratase: acnB.
(3) Isocitrate => 2-Oxoglutarate. Isocitrate + NADP+ <=> Oxalosuccinate + NADPH + H+ (R01899, EC 1.1.1.42). Catalysed by isocitrate dehydrogenase: icd (COSY_0392). Then: Oxalosuccinate <=> 2-Oxoglutarate + CO2 (R00268, EC 1.1.1.42). Catalysed by isocitrate dehydrogenase: icd. Alternatively: Isocitrate + NADP+ <=> 2-Oxoglutarate + CO2 + NADPH + H+ (R00267, EC 1.1.1.42). Catalysed by isocitrate dehydrogenase: icd.

## Pyruvate oxidation, pyruvate => acetyl-CoA (module M00307, complete in this genome)
(1) Pyruvate + Thiamin diphosphate => 2-(alpha-Hydroxyethyl)thiamine diphosphate. Pyruvate + Thiamin diphosphate <=> 2-(alpha-Hydroxyethyl)thiamine diphosphate + CO2 (R00014, EC 1.2.4.1). Catalysed by pyruvate dehydrogenase E1 component: aceE (COSY_0425).
(2) 2-(alpha-Hydroxyethyl)thiamine diphosphate + Enzyme N6-(lipoyl)lysine <=> [Dihydrolipoyllysine-residue acetyltransferase] S-acetyldihydrolipoyllysine + Thiamin diphosphate (R03270, EC 1.2.4.1). Catalysed by pyruvate dehydrogenase E1 component: aceE.
(3) [Dihydrolipoyllysine-residue acetyltransferase] S-acetyldihydrolipoyllysine <=> Acetyl-CoA + Enzyme N6-(dihydrolipoyl)lysine. Acetyl-CoA + Enzyme N6-(dihydrolipoyl)lysine <=> CoA + [Dihydrolipoyllysine-residue acetyltransferase] S-acetyldihydrolipoyllysine (R02569, EC 2.3.1.12). Catalysed by pyruvate dehydrogenase E2 component (dihydrolipoyllysine-residue acetyltransferase): aceF (COSY_0863).
  Alternative to steps 1-3: Pyruvate => Acetyl-CoA. Pyruvate + CoA + NAD+ <=> Acetyl-CoA + CO2 + NADH + H+ (R00209, EC 1.2.1.104). Catalysed by pyruvate dehydrogenase E1 component: aceE; dihydrolipoyl dehydrogenase: lpdA (COSY_0864); pyruvate dehydrogenase E2 component (dihydrolipoyllysine-residue acetyltransferase): aceF.
(4) Enzyme N6-(dihydrolipoyl)lysine <=> Enzyme N6-(lipoyl)lysine. Enzyme N6-(dihydrolipoyl)lysine + NAD+ <=> Enzyme N6-(lipoyl)lysine + NADH + H+ (R07618, EC 1.8.1.4). Catalysed by dihydrolipoyl dehydrogenase: lpdA.

## Citrate cycle (TCA cycle, Krebs cycle) (module M00009, partly present)
(1) Acetyl-CoA + Oxaloacetate <=> Citrate. Reaction R00351 (gltA), as in step 1 of module M00010.
(2) Citrate <=> Isocitrate. Reaction R01325 (acnB), as in step 2 of module M00010. Then: Reaction R01900 (acnB), as in step 2 of module M00010. Alternatively: Reaction R01324 (acnB), as in step 2 of module M00010.
(3) Isocitrate => 2-Oxoglutarate. Reaction R01899 (icd), as in step 3 of module M00010. Then: Reaction R00268 (icd), as in step 3 of module M00010. Alternatively: Reaction R00267 (icd), as in step 3 of module M00010.
(4) 2-Oxoglutarate + Enzyme N6-(lipoyl)lysine => [Dihydrolipoyllysine-residue succinyltransferase] S-succinyldihydrolipoyllysine. Reaction R00621 then R03316 or R01700. No gene is listed for this step.
(5) [Dihydrolipoyllysine-residue succinyltransferase] S-succinyldihydrolipoyllysine <=> Succinyl-CoA + Enzyme N6-(dihydrolipoyl)lysine. Reaction R02570. No gene is listed for this step.
(6) Enzyme N6-(dihydrolipoyl)lysine <=> Enzyme N6-(lipoyl)lysine. Reaction R07618 (lpdA), as in step 4 of module M00307.
(7) Succinyl-CoA <=> Succinate. ATP + Succinate + CoA <=> ADP + Orthophosphate + Succinyl-CoA (R00405, EC 6.2.1.5). Catalysed by succinyl-CoA synthetase alpha subunit: sucD (COSY_0149); succinyl-CoA synthetase beta subunit: sucC (COSY_0150).
(8) Succinate <=> Fumarate. Reaction R02164. No gene is listed for this step.
(9) Fumarate <=> (S)-Malate. (S)-Malate <=> Fumarate + H2O (R01082, EC 4.2.1.2). Catalysed by fumarate hydratase, class I: fumB (COSY_0719).
(10) (S)-Malate => Oxaloacetate. Reaction R00342 or R00361. No gene is listed for this step.

## Modules complete in this genome
  Citrate cycle, first carbon oxidation, oxaloacetate => 2-oxoglutarate (M00010)
  Pyruvate oxidation, pyruvate => acetyl-CoA (M00307)
